# Mismatch repair - Mycobacterium novum
KEGG pathway mnm03430
Organism: Mycobacterium novum (Prokaryotes > Bacteria > Actinomycetota > Mycobacterium)
Genes are placed on KEGG's reference pathway by orthology. The organism may not use every step.
Only part of this genome's gene assignments is listed here.
Class: Genetic Information Processing > Replication and repair

[Genes]
- ligA (MNVM_33120): DNA ligase A [K01972; EC 6.5.1.2]
- dnaE1 (MNVM_38710): DNA-directed DNA polymerase [K02337; EC 2.7.7.7]
- dnaN (MNVM_18230): DNA polymerase III subunit beta [K02338; EC 2.7.7.7]
- MNVM_03900: hypothetical protein [K02340; EC 2.7.7.7]
- MNVM_22690: DNA polymerase [K02341; EC 2.7.7.7]
- MNVM_01610: hypothetical protein [K02342; EC 2.7.7.7]
- MNVM_22060: DNA polymerase III subunit epsilon [K02342; EC 2.7.7.7]
- MNVM_21900: DNA polymerase III subunit gamma/tau [K02343; EC 2.7.7.7]
- xseA (MNVM_07770): exodeoxyribonuclease 7 large subunit [K03601; EC 3.1.11.6]
- xseB (MNVM_07780): exodeoxyribonuclease 7 small subunit [K03602; EC 3.1.11.6]
- uvrD1 (MNVM_09470): ATP-dependent DNA helicase UvrD1 [K03657; EC 5.6.2.4]
- MNVM_31500: putative ATP-dependent DNA helicase [K03657; EC 5.6.2.4]
- uvrD2 (MNVM_31540): ATP-dependent DNA helicase UvrD2 [K03657; EC 5.6.2.4]
